# Cellular respiration > tricarboxylic acid cycle > isocitrate dehydrogenase heterodimer > catalytic component

Organism: Brassica napus
Source: MapMan bin assignment (PLAZA 5.0)

Genes assigned to this bin (7):
C03p01410, C05p58310, C02p00930, A10p32650, C09p73490, A05p39310, A03p01100

Identifier: 2.3.3.1
Parent bin: Cellular respiration > tricarboxylic acid cycle > isocitrate dehydrogenase heterodimer
